Biotin biosynthesis in Kiloniella spongiae

Class: Cofactor biosynthesis. Proteins placed by automatic annotation (unreviewed entries).

Sub-pathway: 7,8-diaminononanoate from 8-amino-7-oxononanoate (SAM route)
Step 1 of 1: adenosylmethionine--8-amino-7-oxononanoate transaminase (EC 2.6.1.62). Genes: bioA (WH96_08350, A0A0H2MG13)
  (8S)-8-amino-7-oxononanoate + S-adenosyl-L-methionine = S-adenosyl-4-methylsulfanyl-2-oxobutanoate + (7R,8S)-7,8-diammoniononanoate [RHEA:16861]

Sub-pathway: biotin from 7,8-diaminononanoate
Step 1 of 2: dethiobiotin synthase (EC 6.3.3.3). Genes: bioD (WH96_08355, A0A0H2MK81)
  (7R,8S)-7,8-diammoniononanoate + CO2 + ATP = (4R,5S)-dethiobiotin + ADP + phosphate + 3 H(+) [RHEA:15805]
Step 2 of 2: biotin synthase (EC 2.8.1.6). Genes: bioB (WH96_08345, A0A0H2MFX5)
  (4R,5S)-dethiobiotin + (sulfur carrier)-SH + 2 reduced [2Fe-2S]-[ferredoxin] + 2 S-adenosyl-L-methionine = (sulfur carrier)-H + biotin + 2 5'-deoxyadenosine + 2 L-methionine + 2 oxidized [2Fe-2S]-[ferredoxin] [RHEA:22060]
